Hydrogen sulfide biosynthesis in Haematobacter massiliensis

Class: Sulfur metabolism. Proteins placed by automatic annotation (unreviewed entries).

Sub-pathway: sulfite from sulfate
Step 1 of 3: sulfate adenylyltransferase (EC 2.7.7.4); adenylyl-sulfate kinase (EC 2.7.1.25). Genes: cysC (CN97_01680, A0A086XYL4)
  sulfate + ATP + H(+) = adenosine 5'-phosphosulfate + diphosphate [RHEA:18133]
  adenosine 5'-phosphosulfate + ATP = 3'-phosphoadenylyl sulfate + ADP + H(+) [RHEA:24152]
